# Cationic antimicrobial peptide (CAMP) resistance - Devosia rhizosphaerae
KEGG pathway dri01503
Organism: Devosia rhizosphaerae (Prokaryotes > Bacteria > Alphaproteobacteria > Devosia)
The steps and any description are KEGG's general ones. This genome's genes are matched to them by orthology.
Only part of this genome's gene assignments is listed here.
Class: Human Diseases > Drug resistance: antimicrobial

[Interactions and regulation (reference wiring, genes placed by orthology)]
  Key: -> activation, -| inhibition, => induced expression, =| repressed expression, --- binding, -+- dissociation, ..> indirect effect, -/- lost interaction, ... state change.
  lpxA -> KDO2-lipid A

[Genes]
  lpxA (QOV41_10835): UDP-N-acetylglucosamine acyltransferase [K00677; EC 2.3.1.129]
